L-serine biosynthesis in Lachnellula hyalina

Class: Amino-acid biosynthesis. Proteins placed by automatic annotation (unreviewed entries).

Sub-pathway: L-serine from 3-phospho-D-glycerate
Step 1 of 3: phosphoglycerate dehydrogenase (EC 1.1.1.95). Genes: serA (LHYA1_G007190, A0A8H8QWC4)
  (2R)-3-phosphoglycerate + NAD(+) = 3-phosphooxypyruvate + NADH + H(+) [RHEA:12641]
Step 2 of 3: phosphoserine transaminase (EC 2.6.1.52). Genes: SER1 (LHYA1_G003181, A0A8H8TYG9)
  O-phospho-L-serine + 2-oxoglutarate = 3-phosphooxypyruvate + L-glutamate [RHEA:14329]
  4-(phosphooxy)-L-threonine + 2-oxoglutarate = (R)-3-hydroxy-2-oxo-4-phosphooxybutanoate + L-glutamate [RHEA:16573]

Not placed at a step:
Other members. Genes: SER2 (LHYA1_G003520, A0A8H8U1H4)
